Protein lipoylation via exogenous pathway in Vagococcus penaei

Class: Protein modification. Proteins placed by automatic annotation (unreviewed entries).

Sub-pathway: protein N(6)-(lipoyl)lysine from lipoate
Step 1 of 2: lipoate--protein ligase (EC 6.3.1.20). Genes: BW732_08580 (A0A1Q2D7C1)
  L-lysyl-[lipoyl-carrier protein] + (R)-lipoate + ATP = N(6)-[(R)-lipoyl]-L-lysyl-[lipoyl-carrier protein] + AMP + diphosphate + H(+) [RHEA:49288]
